Urea degradation in Pseudomonas orientalis

Class: Nitrogen metabolism. Proteins placed by automatic annotation (unreviewed entries).

Sub-pathway: CO(2) and NH(3) from urea (urease route)
Step 1 of 1: urease (EC 3.5.1.5). Genes: ureB (SAMN04490197_4389, A0A0R2ZUR8), ureC (SAMN04490197_4388, A0A1H2H4Q2), ureA (SAMN04490197_4392, A0A1H2H4V3)
  urea + 2 H2O + H(+) = hydrogencarbonate + 2 NH4(+) [RHEA:20557]
